Glutamine biosynthesis in Bordetella petrii DSM 12804

Genome GCF_000067205.1 (Betaproteobacteria); 6 of 6 orthologous groups present.

- GdhA, Glutamate dehydrogenase (COG0334; EC 1.4.1.2;EC 1.4.1.4): BPET_RS02105 (WP_012247444.1, 447 aa), BPET_RS12600 (WP_012249402.1, 429 aa)
  L-glutamate + NAD(+) + H2O = 2-oxoglutarate + NH4(+) + NADH + H(+); L-glutamate + NADP(+) + H2O = 2-oxoglutarate + NH4(+) + NADPH + H(+)
- GlnA, Glutamine synthetase (COG0174; EC 6.3.1.2): BPET_RS11520 (WP_012249185.1, 470 aa)
  L-glutamate + NH4(+) + ATP = L-glutamine + ADP + phosphate + H(+)
- GltB1, Glutamate synthase domain 1 (COG0067; EC 1.4.1.13): BPET_RS00765 (WP_012247181.1, 1578 aa)
  2 L-glutamate + NADP(+) = L-glutamine + 2-oxoglutarate + NADPH + H(+)
- GltB2, Glutamate synthase domain 2 (COG0069; EC 1.4.1.13): BPET_RS00765 (WP_012247181.1, 1578 aa), BPET_RS13730 (WP_012249620.1, 553 aa)
  2 L-glutamate + NADP(+) = L-glutamine + 2-oxoglutarate + NADPH + H(+)
- GltB3, Glutamate synthase domain 3 (COG0070; EC 1.4.1.13): BPET_RS00765 (WP_012247181.1, 1578 aa)
  2 L-glutamate + NADP(+) = L-glutamine + 2-oxoglutarate + NADPH + H(+)
- GltD, NADPH-dependent glutamate synthase small chain (COG0493; EC 1.4.1.13): BPET_RS00760 (WP_012247180.1, 488 aa)
  2 L-glutamate + NADP(+) = L-glutamine + 2-oxoglutarate + NADPH + H(+)
